# Fructose and mannose metabolism - Elizabethkingia ursingii
KEGG pathway ego00051
Organism: Elizabethkingia ursingii (Prokaryotes > Bacteria > Bacteroidota > Elizabethkingia)
Derived from the reference map by orthology, which does not show that the pathway is active here.
Class: Metabolism > Carbohydrate metabolism

GDP-Man biosynthesis, Fru-6P => GDP-Man (module M01000, complete in this genome):
Step 1: D-Fructose 6-phosphate <=> D-Mannose 6-phosphate. D-Mannose 6-phosphate <=> D-Fructose 6-phosphate (R00772, EC 5.3.1.8). Catalysed by mannose-6-phosphate isomerase: BBD34_11435.
Step 2: D-Mannose 6-phosphate <=> D-Mannose 1-phosphate (R01818, EC 5.4.2.8). Catalysed by phosphomannomutase: BBD34_09450.
Step 3: D-Mannose 1-phosphate => GDP-mannose. GTP + D-Mannose 1-phosphate <=> Diphosphate + GDP-mannose (R00885, EC 2.7.7.13). Catalysed by mannose-1-phosphate guanylyltransferase: BBD34_10030.

GDP-L-Fuc biosynthesis, GDP-Man => GDP-L-Fuc (module M01016, complete in this genome):
Step 1: GDP-mannose => GDP-4-dehydro-6-deoxy-D-mannose. GDP-mannose <=> GDP-4-dehydro-6-deoxy-D-mannose + H2O (R00888, EC 4.2.1.47). Catalysed by GDPmannose 4,6-dehydratase: BBD34_06040.
Step 2: GDP-4-dehydro-6-deoxy-D-mannose => GDP-L-fucose. GDP-L-fucose + NADP+ <=> GDP-4-dehydro-6-deoxy-D-mannose + NADPH + H+ (R05692, EC 1.1.1.271). Catalysed by GDP-L-fucose synthase: BBD34_06045.

Further reactions:
D-Fructose => D-Fructose 6-phosphate. ATP + D-Fructose <=> ADP + D-Fructose 6-phosphate (R00760, EC 2.7.1.4). Catalysed by fructokinase: BBD34_10310.
D-Fructose 6-phosphate => D-Fructose 1,6-bisphosphate. ATP + D-Fructose 6-phosphate <=> ADP + D-Fructose 1,6-bisphosphate (R00756, EC 2.7.1.11). Catalysed by 6-phosphofructokinase 1: BBD34_12545.
D-Fructose 1,6-bisphosphate => D-Fructose 6-phosphate. D-Fructose 1,6-bisphosphate + H2O <=> D-Fructose 6-phosphate + Orthophosphate (R00762, EC 3.1.3.11). Catalysed by fructose-1,6-bisphosphatase I: BBD34_05080.
D-Fructose 1,6-bisphosphate <=> D-Glyceraldehyde 3-phosphate. D-Fructose 1,6-bisphosphate <=> Glycerone phosphate + D-Glyceraldehyde 3-phosphate (R01068, EC 4.1.2.13). Catalysed by fructose-bisphosphate aldolase, class II: BBD34_08855.
D-Glyceraldehyde 3-phosphate <=> Glycerone phosphate (R01015, EC 5.3.1.1). Catalysed by triosephosphate isomerase (TIM): BBD34_15265.
D-Fructose 1-phosphate <=> Glycerone phosphate + D-Glyceraldehyde (R02568, EC 4.1.2.13). Catalysed by fructose-bisphosphate aldolase, class II: BBD34_08855.
2,4-Diketo-3-deoxy-L-fuconate => (S)-Lactate. 2,4-Diketo-3-deoxy-L-fuconate + H2O <=> (S)-Lactate + Pyruvate (R10691, EC 3.7.1.26). Catalysed by 2,4-didehydro-3-deoxy-L-rhamnonate hydrolase: BBD34_07290.
L-Fucono-1,5-lactone => L-Fuconate. L-Fucono-1,5-lactone + H2O <=> L-Fuconate (R10689, EC 3.1.1.120). Catalysed by L-fucono-1,5-lactonase: BBD34_07280.
beta-L-Fucopyranose => L-Fucono-1,5-lactone. beta-L-Fucopyranose + NADP+ <=> L-Fucono-1,5-lactone + NADPH + H+ (R13105, EC 1.1.1.435). Catalysed by L-fucose dehydrogenase: BBD34_07275.
Mannitol <=> D-Fructose. Mannitol + NAD+ <=> D-Fructose + NADH + H+ (R00868, EC 1.1.1.67). Catalysed by mannitol 2-dehydrogenase: BBD34_10325.

Other genes on the map:
BBD34_09340: ribose 5-phosphate isomerase

Modules complete in this genome:
GDP-L-Fuc biosynthesis, GDP-Man => GDP-L-Fuc (M01016)
GDP-Man biosynthesis, Fru-6P => GDP-Man (M01000)
